AGORA2 Clostridium scindens ATCC 35704: CoA synthesis
Organism: Clostridium scindens ATCC 35704
9 reactions and 6 genes.

- apoprotein + CoA -> acyl carrier protein + H+ + adenosine 3,5-bismonophosphate(4-) in the cytosol. acyl-carrier protein synthase (EC 2.7.8.7), no gene assigned. MetaNetX MNXR81542.
- 2-Dehydropantoate + H+ + NADPH <-> NADP+ + (R)-Pantoate in the cytosol. 2 dehydropantoate 2 reductase (EC 1.1.1.169), encoded by 411468.9.peg.1089. MetaNetX MNXR1788.
- ATP + (R)-Pantothenate -> D-4-Phosphopantothenate + ADP + H+ in the cytosol. Pantothenate Kinase (EC 2.7.1.33), encoded by 411468.9.1611_9.peg. Rhea 16376; KEGG R03018; MetaNetX MNXR103050.
- D-4-Phosphopantothenate + ATP + L-cysteine -> N-((R)-4-Phosphopantothenoyl)-L-cysteine + AMP + H+ + Diphosphate in the cytosol. Phosphopantothenate-Cysteine Ligase (EC 6.3.2.-, 6.3.2.5), encoded by 411468.9.peg.3080. Rhea 25159; KEGG R04230; MetaNetX MNXR103120.
- N-((R)-4-Phosphopantothenoyl)-L-cysteine + H+ -> CO2 + Pantetheine 4-phosphate in the cytosol. Phosphopantothenoylcysteine Decarboxylase (EC 4.1.1.36), encoded by 411468.9.3080.peg. Rhea 16796; KEGG R03269; MetaNetX MNXR103098.
- ATP + H+ + Pantetheine 4-phosphate -> Dephospho-CoA + Diphosphate in the cytosol. Phosphopantetheine Adenylyltransferase (Ec 2.7.7.3), encoded by 411468.9.1148_15.peg. MetaNetX MNXR4514.
- ATP + Dephospho-CoA -> ADP + CoA + H+ in the cytosol. Dephospho Coenzyme A Kinase (EC 2.7.1.24), encoded by 411468.9.1327_12.peg. Rhea 18248; KEGG R00130; MetaNetX MNXR97762.
- ATP + pantetheine <-> ADP + H+ + Pantetheine 4-phosphate in the cytosol. ATP:Pantothenate 4-Phosphotransferase (EC 2.7.1.33), encoded by 411468.9.1611_9.peg. MetaNetX MNXR5843.
- D-4-Phosphopantothenate + CTP + L-cysteine -> N-((R)-4-Phosphopantothenoyl)-L-cysteine + CMP + H+ + Diphosphate in the cytosol. (R)-4-Phosphopantothenate:L-Cysteine Ligase Ec:6.3.2.5, encoded by 411468.9.3080.peg. MetaNetX MNXR4400.

Genes: 411468.9.1327_12.peg, 411468.9.peg.1089, 411468.9.1611_9.peg, 411468.9.3080.peg, 411468.9.peg.3080, 411468.9.1148_15.peg